Organism: Vaccinium macrocarpon
Source: MapMan bin assignment (PLAZA 5.0)

Genes assigned to this bin (2):
- vmacro14561
- vmacro03024

MapMan bin: Lipid metabolism > phytosterol biosynthesis > phytosterol C4-demethylation complex > methylsterol monooxygenase component SMO2
Identifier: 5.5.2.2
Parent bin: Lipid metabolism > phytosterol biosynthesis > phytosterol C4-demethylation complex
